Carbon fixation in photosynthetic organisms - Vibrio tubiashii
KEGG pathway vtu00710
Organism: Vibrio tubiashii (Prokaryotes > Bacteria > other Gammaproteobacteria > Vibrio)
The steps and any description are KEGG's general ones. This genome's genes are matched to them by orthology.
Only part of this genome's gene assignments is listed here.
Class: Metabolism > Energy metabolism

CAM (Crassulacean acid metabolism), dark (module M00168, complete in this genome):
1) Phosphoenolpyruvate + CO2 => Oxaloacetate. Orthophosphate + Oxaloacetate <=> H2O + Phosphoenolpyruvate + CO2 (R00345, EC 4.1.1.31). Catalysed by phosphoenolpyruvate carboxylase: IX91_14245.
2) Oxaloacetate => (S)-Malate. (S)-Malate + NAD+ <=> Oxaloacetate + NADH + H+ (R00342, EC 1.1.1.37). Catalysed by malate dehydrogenase: IX91_13315.

Reductive pentose phosphate cycle (Calvin cycle) (module M00165, partly present):
1) CO2 + D-Ribulose 1,5-bisphosphate => 3-Phospho-D-glycerate. Reaction R00024.
2) 3-Phospho-D-glycerate => 3-Phospho-D-glyceroyl phosphate. ATP + 3-Phospho-D-glycerate <=> ADP + 3-Phospho-D-glyceroyl phosphate (R01512, EC 2.7.2.3). Catalysed by phosphoglycerate kinase: IX91_01860.
3) 3-Phospho-D-glyceroyl phosphate => D-Glyceraldehyde 3-phosphate. D-Glyceraldehyde 3-phosphate + Orthophosphate + NAD+ <=> 3-Phospho-D-glyceroyl phosphate + NADH + H+ (R01061, EC 1.2.1.12). Catalysed by glyceraldehyde 3-phosphate dehydrogenase (phosphorylating): IX91_05180, IX91_21670.
4) D-Glyceraldehyde 3-phosphate <=> Glycerone phosphate (R01015, EC 5.3.1.1). Catalysed by triosephosphate isomerase (TIM): IX91_14050.
5) D-Glyceraldehyde 3-phosphate + Glycerone phosphate => D-Fructose 1,6-bisphosphate. D-Fructose 1,6-bisphosphate <=> Glycerone phosphate + D-Glyceraldehyde 3-phosphate (R01068, EC 4.1.2.13). Catalysed by fructose-bisphosphate aldolase, class II: IX91_01865.
6) D-Fructose 1,6-bisphosphate => D-Fructose 6-phosphate. D-Fructose 1,6-bisphosphate + H2O <=> D-Fructose 6-phosphate + Orthophosphate (R00762, EC 3.1.3.11). Catalysed by fructose-1,6-bisphosphatase II: IX91_14405; fructose-1,6-bisphosphatase I: IX91_13560.
7) D-Fructose 6-phosphate + D-Glyceraldehyde 3-phosphate <=> D-Erythrose 4-phosphate + D-Xylulose 5-phosphate (R01067, EC 2.2.1.1). Catalysed by transketolase: IX91_01845, IX91_19020, IX91_23035.
8) D-Erythrose 4-phosphate + Glycerone phosphate => Sedoheptulose 1,7-bisphosphate. Sedoheptulose 1,7-bisphosphate <=> Glycerone phosphate + D-Erythrose 4-phosphate (R01829, EC 4.1.2.13). Catalysed by fructose-bisphosphate aldolase, class II: IX91_01865.
9) From the product of step 7: D-Erythrose 4-phosphate + D-Fructose 6-phosphate => Sedoheptulose 7-phosphate + D-Glyceraldehyde 3-phosphate. Sedoheptulose 7-phosphate + D-Glyceraldehyde 3-phosphate <=> D-Erythrose 4-phosphate + D-Fructose 6-phosphate (R08575, EC 2.2.1.2). Catalysed by transaldolase: IX91_19025, IX91_23040.
10) From the product of step 8: Sedoheptulose 1,7-bisphosphate => Sedoheptulose 7-phosphate. Reaction R01845.
11) Sedoheptulose 7-phosphate + D-Glyceraldehyde 3-phosphate <=> D-Ribose 5-phosphate + D-Xylulose 5-phosphate (R01641, EC 2.2.1.1). Catalysed by transketolase: IX91_01845, IX91_19020, IX91_23035.
12) D-Ribose 5-phosphate <=> D-Ribulose 5-phosphate (R01056, EC 5.3.1.6). Catalysed by ribose 5-phosphate isomerase A: IX91_12920, IX91_23030.
13) From the product of step 11: D-Xylulose 5-phosphate => D-Ribulose 5-phosphate. D-Ribulose 5-phosphate <=> D-Xylulose 5-phosphate (R01529, EC 5.1.3.1). Catalysed by ribulose-phosphate 3-epimerase: IX91_14140, IX91_23055.
14) D-Ribulose 5-phosphate => D-Ribulose 1,5-bisphosphate. ATP + D-Ribulose 5-phosphate <=> ADP + D-Ribulose 1,5-bisphosphate (R01523, EC 2.7.1.19). Catalysed by phosphoribulokinase: IX91_01095.

Further reactions:
Oxaloacetate => Phosphoenolpyruvate. ATP + Oxaloacetate <=> ADP + Phosphoenolpyruvate + CO2 (R00341, EC 4.1.1.49). Catalysed by phosphoenolpyruvate carboxykinase (ATP): IX91_00345.
(S)-Malate <=> Pyruvate + CO2. (S)-Malate + NADP+ <=> Pyruvate + CO2 + NADPH + H+ (R00216, EC 1.1.1.40). Catalysed by malate dehydrogenase (oxaloacetate-decarboxylating)(NADP+): IX91_14375.

Modules complete in this genome:
CAM (Crassulacean acid metabolism), dark (M00168)
